Organism: Drosophila busckii. Proteins placed by automatic annotation (unreviewed entries).

Sub-pathway: (N(omega)-L-arginino)succinate from L-aspartate and L-citrulline
Step 1 of 1: argininosuccinate synthase (EC 6.3.4.5). Genes: Dbus_chr3Rg518 (A0A0M5IZK8)
  L-citrulline + L-aspartate + ATP = 2-(N(omega)-L-arginino)succinate + AMP + diphosphate + H(+) [RHEA:10932]

Sub-pathway: L-ornithine and urea from L-arginine
Step 1 of 1: arginase (EC 3.5.3.1). Genes: Dbus_chrXg920 (A0A0M4ETU6)
  L-arginine + H2O = urea + L-ornithine [RHEA:20569]

Pathway: urea cycle (nitrogen metabolism) in Drosophila busckii.
